Pathway: Two-component system - Microcystis ichthyoblabe
KEGG pathway micd02020
Organism: Microcystis ichthyoblabe (Prokaryotes > Bacteria > Cyanobacteriota > Microcystis)
Projected from a reference pathway through KEGG orthologs, so not all of it need apply to this organism.
Only part of this genome's gene assignments is listed here.
Class: Environmental Information Processing > Signal transduction

Genes
* phaA (ACQY1Y_18360): acetyl-CoA C-acetyltransferase [K00626; EC 2.3.1.9]
* wecB (ACQY1Y_22525): UDP-N-acetylglucosamine 2-epimerase (non-hydrolysing) [K01791; EC 5.1.3.14]
* dnaA (ACQY1Y_00005): chromosomal replication initiator protein [K02313]
* msrP (ACQY1Y_10190): methionine sulfoxide reductase catalytic subunit [K07147; EC 1.8.-.-]
